# Lipid metabolism > fatty acid biosynthesis > mitochondrial fatty acid synthase (mtFAS) system > malonyl-CoA synthetase (mtMCS)

Organism: Erigeron canadensis
Source: MapMan bin assignment (PLAZA 5.0)

Genes assigned to this bin (1):
- ECA232G3766

Identifier: 5.1.5.3
Parent bin: Lipid metabolism > fatty acid biosynthesis > mitochondrial fatty acid synthase (mtFAS) system
